Coenzyme A biosynthesis in Amycolatopsis umgeniensis

Class: Cofactor biosynthesis. Proteins placed by automatic annotation (unreviewed entries).

Sub-pathway: CoA from (R)-pantothenate
Step 1 of 5: pantothenate kinase (EC 2.7.1.33). Genes: coaA (HDA45_004383, A0A841B2G4), coaX (HDA45_003532, A0A841B3Y7)
  (R)-pantothenate + ATP = (R)-4'-phosphopantothenate + ADP + H(+) [RHEA:16373]
Step 3 of 5: phosphopantothenoylcysteine decarboxylase (EC 4.1.1.36); phosphopantothenate--cysteine ligase (CTP) (EC 6.3.2.5). Genes: coaBC (HDA45_007159, A0A841BES0)
  N-[(R)-4-phosphopantothenoyl]-L-cysteine + H(+) = (R)-4'-phosphopantetheine + CO2 [RHEA:16793]
  (R)-4'-phosphopantothenate + L-cysteine + CTP = N-[(R)-4-phosphopantothenoyl]-L-cysteine + CMP + diphosphate + H(+) [RHEA:19397]
Step 4 of 5: pantetheine-phosphate adenylyltransferase (EC 2.7.7.3). Genes: coaD (HDA45_002046, A0A841AT09)
  (R)-4'-phosphopantetheine + ATP + H(+) = 3'-dephospho-CoA + diphosphate [RHEA:19801]
Step 5 of 5: dephospho-CoA kinase (EC 2.7.1.24). Genes: coaE (HDA45_001043, A0A841AST7)
  3'-dephospho-CoA + ATP = ADP + CoA + H(+) [RHEA:18245]
